One subsystem of EMBL GEMs Dysgonomonas macrotermitis DSM 27370, a genome-scale metabolic model of Dysgonomonas macrotermitis DSM 27370: 4 reactions and 2 genes.
The model file names no subsystems; reactions are grouped by the subsystem or pathway that their identifiers have in BiGG, VMH, KEGG or MetaCyc, so a group may be only a fragment of its pathway.

reaction | equation | compartment | EC | gene rule | PMID
Hydroxymethylpyrimidine kinase (CTP) | 4-Amino-5-hydroxymethyl-2-methylpyrimidine + CTP → 4-Amino-2-methyl-5-phosphomethylpyrimidine + CDP + H+ | cytosol | - | WP_062175409.1 | -
Hydroxymethylpyrimidine kinase (UTP) | 4-Amino-5-hydroxymethyl-2-methylpyrimidine + UTP → 4-Amino-2-methyl-5-phosphomethylpyrimidine + H+ + UDP | cytosol | - | WP_062175409.1 | -
Hydroxymethylpyrimidine kinase (GTP) | 4-Amino-5-hydroxymethyl-2-methylpyrimidine + GTP → 4-Amino-2-methyl-5-phosphomethylpyrimidine + GDP + H+ | cytosol | - | WP_062175409.1 | -
Phosphopantothenate-cysteine ligase | D-4'-Phosphopantothenate + CTP + L-Cysteine → N-((R)-4-Phosphopantothenoyl)-L-cysteine + CDP + H+ + Phosphate | cytosol | 6.3.2.5 | WP_062175578.1 | -

Genes: WP_062175409.1, WP_062175578.1

Subsystem: Vitamins and Cofactor Biosynthesis